Pathway: Toll-like receptor signaling pathway - Cherax quadricarinatus (Australian red claw crayfish)
KEGG pathway cqd04620
Organism: Cherax quadricarinatus (Australian red claw crayfish) (Eukaryotes > Animals > other Arthropods > Crustaceans)
Derived from the reference map by orthology, which does not show that the pathway is active here.
Class: Organismal Systems > Immune system

Specific families of pattern recognition receptors are responsible for detecting microbial pathogens and generating innate immune responses. Toll-like receptors (TLRs) are membrane-bound receptors identified as homologs of Toll in Drosophila. Mammalian TLRs are expressed on innate immune cells, such as macrophages and dendritic cells, and respond to the membrane components of Gram-positive or Gram-negative bacteria. Pathogen recognition by TLRs provokes rapid activation of innate immunity by inducing production of proinflammatory cytokines and upregulation of costimulatory molecules. TLR signaling pathways are separated into two groups: a MyD88-dependent pathway that leads to the production of proinflammatory cytokines with quick activation of NF-{kappa}B and MAPK, and a MyD88-independent pathway associated with the induction of IFN-beta and IFN-inducible genes, and maturation of dendritic cells with slow activation of NF-{kappa}B and MAPK.

[Interactions and regulation (reference wiring, genes placed by orthology)]
* Mtl/128704906 [RAC1] activates Pi3K92E/Pi3K21B.
* Pi3K92E/Pi3K21B indirectly activates Akt/128698848 [AKT].
* Akt/128698848 [AKT] indirectly activates 128695661 [NFKB1].
* IKKbeta activates 128695661 [NFKB1].
* 128698043 [NFKBIA] inhibits 128695661 [NFKB1].
* 128697864 [IRAK4] activates 128686024 [TRAF6].
* lic phosphorylates 128688114 [P38].
* 128688114 [P38] activates kay/128692679 [JUN].
* Mkk4 phosphorylates 128688052 [JNK].
* 128688052 [JNK] phosphorylates kay/128692679 [JUN].
* Dsor1 phosphorylates rl.
* rl activates kay/128692679 [JUN].
* 128697864 [IRAK4] binds 128686024 [TRAF6].

[Genes]
* Mtl (128703616): ras-related C3 botulinum toxin substrate 1 [K04392]
* 128704906: ras-like GTP-binding protein RhoL [K04392]
* Pi3K92E (128700515): phosphatidylinositol 4,5-bisphosphate 3-kinase catalytic subunit delta isoform isoform X1 [K00922; EC 2.7.1.153]
* Pi3K21B (128685383): phosphatidylinositol 3-kinase regulatory subunit alpha isoform X1 [K02649]
* Akt (128695808): RAC-beta serine/threonine-protein kinase A [K04456; EC 2.7.11.1]
* 128698848: RAC serine/threonine-protein kinase-like isoform X1 [K04456; EC 2.7.11.1]
* 128697864: interleukin-1 receptor-associated kinase 4 isoform X2 [K04733; EC 2.7.11.1]
* 128686024: TNF receptor-associated factor 6 isoform X1 [K03175; EC 2.3.2.27]
* 128691162: TGF-beta-activated kinase 1 and MAP3K7-binding protein 1 isoform X2 [K04403]
* IKKbeta (128699630): inhibitor of nuclear factor kappa-B kinase subunit alpha [K04467; EC 2.7.11.10]
* 128698043: NF-kappa-B inhibitor alpha [K04734]
* 128695661: nuclear factor NF-kappa-B p100 subunit isoform X3 [K02580]
* Dsor1 (128688153): dual specificity mitogen-activated protein kinase kinase 1 isoform X1 [K04368; EC 2.7.12.2]
* rl (128687395): mitogen-activated protein kinase 1 [K04371; EC 2.7.11.24]
* lic (128687666): dual specificity mitogen-activated protein kinase kinase 6 [K04432; EC 2.7.12.2]
* Mkk4 (128697563): dual specificity mitogen-activated protein kinase kinase 4 isoform X1 [K04430; EC 2.7.12.2]
* 128688114: mitogen-activated protein kinase 14 isoform X1 [K04441; EC 2.7.11.24]
* 128688052: LOW QUALITY PROTEIN: stress-activated protein kinase JNK-like [K04440; EC 2.7.11.24]
* 128692679: transcription factor Jun [K04448]
* kay (128697682): transcription factor kayak isoform X1 [K04379]
* IKKepsilon (128705018): serine/threonine-protein kinase TBK1 isoform X1 [K05410; EC 2.7.11.10]
